# Manes.04G091800 targets

Organism: Manihot esculenta
Source: PlantRegMap
Method: promoter scan with the factor's binding motif, no further support

Genes with the motif in their promoter (723):
Manes.17G004600 Manes.01G170600 Manes.08G152000 Manes.16G089800 Manes.10G119000 Manes.10G096600 Manes.15G006800 Manes.05G058900 Manes.12G145300 Manes.14G025900 Manes.12G045400 Manes.14G026900 Manes.13G126400 Manes.06G165300 Manes.17G015500 Manes.13G042900 Manes.15G186600 Manes.18G077900 Manes.05G091800 Manes.06G003100 Manes.17G070000 Manes.18G040000 Manes.03G126200 Manes.06G031500 Manes.12G105800
Manes.01G018200 Manes.10G021600 Manes.13G010300 Manes.09G153100 Manes.15G168900 Manes.10G124200 Manes.09G163500 Manes.02G106600 Manes.01G179600 Manes.01G039800 Manes.07G029800 Manes.03G204800 Manes.08G022600 Manes.06G103900 Manes.08G130600 Manes.07G027100 Manes.02G144400 Manes.17G033200 Manes.16G015300 Manes.S043500 Manes.05G120200 Manes.08G017900 Manes.11G011200 Manes.07G050900 Manes.S069700
Manes.12G156600 Manes.09G063700 Manes.13G122300 Manes.06G139300 Manes.18G110300 Manes.08G096500 Manes.14G096200 Manes.02G199200 Manes.07G119000 Manes.07G060900 Manes.01G102900 Manes.09G158200 Manes.07G089300 Manes.03G149500 Manes.04G079200 Manes.01G034500 Manes.17G097700 Manes.17G062200 Manes.01G254300 Manes.10G071300 Manes.13G026600 Manes.10G016200 Manes.09G146200 Manes.08G148400 Manes.17G072900
Manes.S042800 Manes.07G017800 Manes.13G122400 Manes.18G067400 Manes.02G083500 Manes.07G036300 Manes.06G028500 Manes.03G139600 Manes.01G085600 Manes.09G069900 Manes.02G180900 Manes.13G155000 Manes.05G142200 Manes.13G094100 Manes.04G028500 Manes.03G078700 Manes.07G071600 Manes.07G072600 Manes.01G241900 Manes.17G049600 Manes.05G156000 Manes.02G131000 Manes.17G049800 Manes.10G093600 Manes.03G132400
Manes.14G039700 Manes.07G110000 Manes.05G075700 Manes.14G113000 Manes.06G130900 Manes.17G082400 Manes.10G048000 Manes.16G133100 Manes.18G090800 Manes.06G159900 Manes.01G055900 Manes.14G107400 Manes.06G136700 Manes.15G164900 Manes.03G049200 Manes.08G006600 Manes.01G130900 Manes.01G229800 Manes.09G041800 Manes.14G170100 Manes.15G189200 Manes.15G165700 Manes.13G084400 Manes.14G079600 Manes.05G104700
Manes.01G081900 Manes.06G032700 Manes.14G140900 Manes.10G003900 Manes.11G056600 Manes.08G021000 Manes.18G033800 Manes.01G188900 Manes.12G097900 Manes.01G117100 Manes.S090400 Manes.02G175800 Manes.14G138300 Manes.05G155600 Manes.11G032600 Manes.02G156100 Manes.13G058800 Manes.05G199800 Manes.02G164900 Manes.10G131600 Manes.S053100 Manes.06G038300 Manes.03G097700 Manes.14G061900 Manes.03G179000
Manes.12G154000 Manes.15G043100 Manes.11G144100 Manes.14G043100 Manes.03G125300 Manes.S059700 Manes.15G023500 Manes.13G058900 Manes.15G106800 Manes.18G106100 Manes.01G115600 Manes.03G009300 Manes.18G071300 Manes.08G129400 Manes.12G126500 Manes.02G159200 Manes.02G153500 Manes.08G135300 Manes.06G072100 Manes.01G241600 Manes.10G001300 Manes.08G125100 Manes.01G261900 Manes.18G071000 Manes.12G063100
Manes.09G034200 Manes.04G095200 Manes.05G116800 Manes.04G104900 Manes.13G126600 Manes.08G021700 Manes.14G012800 Manes.10G020700 Manes.14G086000 Manes.08G060700 Manes.02G061900 Manes.06G034300 Manes.15G162400 Manes.02G064200 Manes.15G042900 Manes.05G003900 Manes.14G131300 Manes.13G121600 Manes.04G056800 Manes.04G158800 Manes.15G109700 Manes.09G115900 Manes.02G217700 Manes.13G050600 Manes.12G101500
Manes.01G256600 Manes.04G015000 Manes.17G062900 Manes.05G101500 Manes.09G155600 Manes.08G083200 Manes.18G129000 Manes.14G172000 Manes.17G120600 Manes.18G062900 Manes.17G069900 Manes.02G160000 Manes.14G151900 Manes.07G055400 Manes.08G011300 Manes.13G102900 Manes.03G189800 Manes.03G147500 Manes.11G082500 Manes.08G000100 Manes.15G056900 Manes.03G000700 Manes.08G172000 Manes.10G124400 Manes.12G014200
Manes.10G146900 Manes.10G024800 Manes.10G092700 Manes.08G116800 Manes.12G105700 Manes.16G046400 Manes.06G090500 Manes.05G168600 Manes.05G009400 Manes.S001400 Manes.08G059200 Manes.11G121300 Manes.11G014500 Manes.05G095700 Manes.01G081700 Manes.01G154000 Manes.18G107300 Manes.04G017400 Manes.11G070000 Manes.10G108500 Manes.02G089900 Manes.01G203600 Manes.14G142300 Manes.17G092900 Manes.05G165000
Manes.03G058200 Manes.04G074200 Manes.12G038800 Manes.04G032100 Manes.08G089500 Manes.04G067700 Manes.01G223900 Manes.17G040100 Manes.16G006700 Manes.02G151500 Manes.09G042200 Manes.10G144400 Manes.02G055000 Manes.06G071600 Manes.09G034600 Manes.14G076400 Manes.10G096100 Manes.01G214300 Manes.05G043000 Manes.11G027200 Manes.02G078800 Manes.13G139200 Manes.S079200 Manes.10G037100 Manes.05G145500
Manes.08G092300 Manes.17G124000 Manes.05G004700 Manes.14G163400 Manes.07G088700 Manes.S084100 Manes.04G093200 Manes.05G124900 Manes.18G054700 Manes.15G138600 Manes.12G037400 Manes.07G102500 Manes.01G099400 Manes.18G009400 Manes.12G107100 Manes.09G136600 Manes.11G028300 Manes.08G048700 Manes.04G132400 Manes.02G112300 Manes.08G013200 Manes.01G202400 Manes.08G034100 Manes.02G052400 Manes.18G082000
Manes.S103800 Manes.04G045700 Manes.03G205400 Manes.18G067800 Manes.04G119600 Manes.01G136600 Manes.14G002500 Manes.07G018800 Manes.10G036700 Manes.11G150700 Manes.11G045200 Manes.06G101400 Manes.09G115500 Manes.01G005300 Manes.11G155000 Manes.11G088100 Manes.07G065800 Manes.04G016400 Manes.14G067400 Manes.06G161800 Manes.06G177900 Manes.15G078600 Manes.16G089700 Manes.05G145200 Manes.04G021300
Manes.01G261100 Manes.02G025900 Manes.13G138500 Manes.12G008300 Manes.08G034000 Manes.08G138900 Manes.18G110100 Manes.01G123200 Manes.01G072100 Manes.01G197700 Manes.01G009200 Manes.04G161400 Manes.03G031400 Manes.03G193800 Manes.01G115800 Manes.02G178000 Manes.03G164200 Manes.03G171600 Manes.10G049000 Manes.18G113100 Manes.02G195800 Manes.11G023400 Manes.01G137700 Manes.03G063100 Manes.06G158500
Manes.02G016900 Manes.13G076500 Manes.18G064800 Manes.11G120900 Manes.05G085800 Manes.06G176200 Manes.07G080100 Manes.14G157000 Manes.16G132700 Manes.09G178200 Manes.14G035700 Manes.08G026300 Manes.10G147400 Manes.12G104700 Manes.15G026900 Manes.09G165900 Manes.10G144200 Manes.13G148200 Manes.05G034500 Manes.02G217800 Manes.06G091800 Manes.11G011500 Manes.10G040800 Manes.03G141800 Manes.02G113400
Manes.12G050400 Manes.04G151800 Manes.01G074800 Manes.15G141600 Manes.08G122100 Manes.15G028200 Manes.04G072000 Manes.17G089200 Manes.02G053300 Manes.01G191500 Manes.02G085400 Manes.18G099400 Manes.12G033100 Manes.03G005800 Manes.17G093300 Manes.13G114900 Manes.14G023100 Manes.02G088600 Manes.07G098600 Manes.14G150200 Manes.10G058400 Manes.01G148900 Manes.07G096500 Manes.15G004400 Manes.09G097000
Manes.10G124000 Manes.13G121800 Manes.01G005000 Manes.17G097100 Manes.08G015200 Manes.14G042900 Manes.11G094600 Manes.07G029200 Manes.14G168900 Manes.05G054000 Manes.03G199700 Manes.01G008300 Manes.16G097300 Manes.06G079400 Manes.10G129500 Manes.01G138600 Manes.12G063800 Manes.09G173200 Manes.10G021400 Manes.09G163900 Manes.16G093700 Manes.14G064500 Manes.06G039900 Manes.10G017200 Manes.14G030300
Manes.17G116000 Manes.02G136300 Manes.07G036700 Manes.07G001600 Manes.06G098600 Manes.12G075200 Manes.07G027800 Manes.07G055300 Manes.02G213000 Manes.09G179700 Manes.05G096300 Manes.13G120300 Manes.16G073100 Manes.14G037800 Manes.14G011200 Manes.04G148500 Manes.18G032300 Manes.06G172800 Manes.06G164500 Manes.11G112000 Manes.11G057900 Manes.14G005800 Manes.S097800 Manes.10G147100 Manes.12G099200
Manes.16G003800 Manes.10G114800 Manes.07G103900 Manes.05G057200 Manes.13G003600 Manes.18G140200 Manes.15G087300 Manes.11G126100 Manes.01G262800 Manes.07G078900 Manes.01G178100 Manes.05G086900 Manes.04G124700 Manes.13G113400 Manes.17G116800 Manes.05G177800 Manes.14G018300 Manes.07G078800 Manes.02G054300 Manes.17G117100 Manes.03G126300 Manes.13G008800 Manes.05G112300 Manes.01G079900 Manes.01G043400
Manes.07G129400 Manes.06G138900 Manes.03G095600 Manes.15G190400 Manes.01G124900 Manes.09G055200 Manes.13G124000 Manes.18G076400 Manes.05G150800 Manes.14G068400 Manes.02G107300 Manes.16G030200 Manes.03G120400 Manes.14G174300 Manes.09G125800 Manes.10G119900 Manes.10G149600 Manes.08G092900 Manes.14G083000 Manes.07G083200 Manes.18G110600 Manes.10G070900 Manes.09G061400 Manes.02G127200 Manes.07G027000
Manes.12G100700 Manes.13G054200 Manes.06G050100 Manes.12G144800 Manes.17G115700 Manes.13G025800 Manes.08G092700 Manes.05G128300 Manes.14G114200 Manes.08G085900 Manes.13G081300 Manes.17G109900 Manes.11G087200 Manes.01G210900 Manes.05G099300 Manes.17G059900 Manes.02G155800 Manes.18G043600 Manes.06G030800 Manes.05G148800 Manes.S011300 Manes.09G064300 Manes.05G167900 Manes.13G130200 Manes.02G003300
Manes.06G109400 Manes.05G122700 Manes.08G086200 Manes.10G107200 Manes.13G073100 Manes.06G008900 Manes.18G058600 Manes.11G072800 Manes.12G145500 Manes.18G087700 Manes.17G075300 Manes.14G116600 Manes.16G101600 Manes.13G122000 Manes.02G060900 Manes.08G136800 Manes.S042900 Manes.07G068700 Manes.04G102900 Manes.04G141600 Manes.08G081100 Manes.14G143000 Manes.09G022200 Manes.15G167100 Manes.05G120700
Manes.13G121700 Manes.01G139700 Manes.01G212400 Manes.06G079600 Manes.04G126200 Manes.12G100000 Manes.18G084900 Manes.01G174500 Manes.01G143900 Manes.13G118000 Manes.07G104400 Manes.08G014100 Manes.11G036400 Manes.01G195300 Manes.14G132500 Manes.03G086900 Manes.12G156500 Manes.S091600 Manes.17G082500 Manes.16G105600 Manes.S066300 Manes.18G138100 Manes.15G161700 Manes.02G067300 Manes.09G179900
Manes.07G062800 Manes.08G121800 Manes.17G015300 Manes.16G098400 Manes.03G109700 Manes.03G077600 Manes.08G051600 Manes.13G030300 Manes.01G046400 Manes.07G119900 Manes.01G223300 Manes.07G026800 Manes.08G151500 Manes.04G116200 Manes.16G062700 Manes.18G054800 Manes.13G055400 Manes.02G208900 Manes.18G002100 Manes.12G067400 Manes.08G021200 Manes.S013700 Manes.13G121900 Manes.07G042300 Manes.08G037200
Manes.01G067500 Manes.05G116900 Manes.01G083100 Manes.11G062300 Manes.01G036400 Manes.08G088000 Manes.02G086100 Manes.16G094700 Manes.01G100300 Manes.09G049400 Manes.04G054100 Manes.10G047300 Manes.04G005100 Manes.01G187100 Manes.16G096900 Manes.04G150800 Manes.11G046900 Manes.09G116600 Manes.01G118600 Manes.02G187900 Manes.01G078700 Manes.07G034400 Manes.10G093700 Manes.16G132800 Manes.05G009300
Manes.01G061900 Manes.03G138100 Manes.02G017000 Manes.18G086300 Manes.15G086700 Manes.16G024400 Manes.01G126300 Manes.01G068500 Manes.18G028600 Manes.03G115400 Manes.13G038300 Manes.S043100 Manes.02G176300 Manes.17G093000 Manes.04G162400 Manes.08G169500 Manes.07G105300 Manes.08G011000 Manes.06G089900 Manes.09G136100 Manes.04G042600 Manes.09G061600 Manes.05G045700 Manes.18G141100 Manes.05G063900
Manes.01G133600 Manes.18G095000 Manes.10G144300 Manes.17G055400 Manes.08G108400 Manes.08G079700 Manes.11G163400 Manes.14G010500 Manes.10G104900 Manes.01G015500 Manes.06G115800 Manes.S021200 Manes.09G125300 Manes.09G108900 Manes.01G120500 Manes.S043300 Manes.07G123400 Manes.01G234500 Manes.01G158200 Manes.03G020100 Manes.01G231200 Manes.03G104300 Manes.10G147200 Manes.12G080200 Manes.07G054100
Manes.12G099700 Manes.12G104900 Manes.09G166000 Manes.14G006500 Manes.15G148700 Manes.14G138800 Manes.17G093100 Manes.05G013500 Manes.16G127000 Manes.03G024300 Manes.12G112300 Manes.09G068100 Manes.11G076100 Manes.10G043400 Manes.14G110800 Manes.03G208800 Manes.18G127300 Manes.01G169000 Manes.03G010000 Manes.06G055000 Manes.10G034600 Manes.10G094800 Manes.10G119800 Manes.16G039200 Manes.15G097000
Manes.03G072900 Manes.13G023700 Manes.02G193000 Manes.14G030200 Manes.18G017900 Manes.14G130100 Manes.10G096300 Manes.02G133400 Manes.12G061200 Manes.04G159000 Manes.08G125900 Manes.03G162800 Manes.05G144800 Manes.12G152300 Manes.05G069700 Manes.09G109000 Manes.04G093500 Manes.12G077100 Manes.05G198700 Manes.10G031200 Manes.11G056400 Manes.11G146300 Manes.01G136500
